IMP biosynthesis via salvage pathway in Acromyrmex echinatior

Class: Purine metabolism. Proteins placed by automatic annotation (unreviewed entries).

Sub-pathway: IMP from AMP
Step 1 of 1: AMP deaminase (EC 3.5.4.6). Genes: G5I_01040 (F4W6E6)
  AMP + H2O + H(+) = IMP + NH4(+) [RHEA:14777]
